# Lipid metabolism > lipid degradation > glycerol metabolism > glycerol-3-phosphatase

Organism: Carpinus fangiana
Source: MapMan bin assignment (PLAZA 5.0)

Genes assigned to this bin (1):
- Cfa013504

Identifier: 5.7.4.1
Parent bin: Lipid metabolism > lipid degradation > glycerol metabolism
